Organism: Bos mutus. Proteins placed by automatic annotation (unreviewed entries).

Sub-pathway: 5,6,7,8-tetrahydrofolate from 7,8-dihydrofolate
Step 1 of 1: dihydrofolate reductase (EC 1.5.1.3). Genes: E5288_WYG021700 (L8I321), E5288_WYG003409 (A0A6B0S9C7), E5288_WYG013485 (A0A6B0SDM8)
  (6S)-5,6,7,8-tetrahydrofolate + NADP(+) = 7,8-dihydrofolate + NADPH + H(+) [RHEA:15009]

Pathway: tetrahydrofolate biosynthesis (cofactor biosynthesis) in Bos mutus.
